A KEGG organism pathway
Organism: Ustilaginoidea virens (Eukaryotes > Fungi > Ascomycetes > Sordariomycetes)
Derived from the reference map by orthology, which does not show that the pathway is active here.
Only part of this genome's gene assignments is listed here.

## Reaction sequence 1
1) D-Mannose => D-Mannose 6-phosphate. ATP + D-Mannose <=> ADP + D-Mannose 6-phosphate (R01326, EC 2.7.1.1). Catalysed by hexokinase: UV8b_01923 (66062701), UV8b_02335 (66063113), UV8b_05345 (66066122).
2) D-Mannose 6-phosphate <=> D-Mannose 1-phosphate (R01818, EC 5.4.2.8). Catalysed by phosphomannomutase: UV8b_03975 (66064753).
3) D-Mannose 1-phosphate => GDP-mannose. GTP + D-Mannose 1-phosphate <=> Diphosphate + GDP-mannose (R00885, EC 2.7.7.13). Catalysed by mannose-1-phosphate guanylyltransferase: UV8b_04948 (66065726).

## Further reactions
D-Fructose => D-Fructose 6-phosphate. ATP + D-Fructose <=> ADP + D-Fructose 6-phosphate (R00760, EC 2.7.1.1). Catalysed by hexokinase: UV8b_01923, UV8b_02335, UV8b_05345.
D-Fructose 6-phosphate => D-Fructose 1,6-bisphosphate. ATP + D-Fructose 6-phosphate <=> ADP + D-Fructose 1,6-bisphosphate (R00756, EC 2.7.1.11). Catalysed by 6-phosphofructokinase 1: UV8b_02279 (66063057).
D-Fructose 1,6-bisphosphate => D-Fructose 6-phosphate. D-Fructose 1,6-bisphosphate + H2O <=> D-Fructose 6-phosphate + Orthophosphate (R00762, EC 3.1.3.11). Catalysed by fructose-1,6-bisphosphatase I: UV8b_06210 (66066987).
D-Fructose 1,6-bisphosphate <=> D-Glyceraldehyde 3-phosphate. D-Fructose 1,6-bisphosphate <=> Glycerone phosphate + D-Glyceraldehyde 3-phosphate (R01068, EC 4.1.2.13). Catalysed by fructose-bisphosphate aldolase, class II: UV8b_00154 (66060932).
D-Glyceraldehyde 3-phosphate <=> Glycerone phosphate (R01015, EC 5.3.1.1). Catalysed by triosephosphate isomerase (TIM): UV8b_04033 (66064811).
D-Fructose 6-phosphate => beta-D-Fructose 2,6-bisphosphate. ATP + D-Fructose 6-phosphate <=> ADP + beta-D-Fructose 2,6-bisphosphate (R13202, EC 2.7.1.105). Catalysed by 6-phosphofructo-2-kinase: UV8b_01282 (66062060).
beta-D-Fructose 2,6-bisphosphate => D-Fructose 6-phosphate. beta-D-Fructose 2,6-bisphosphate + H2O <=> D-Fructose 6-phosphate + Orthophosphate (R00763, EC 3.1.3.46). Catalysed by 6-phosphofructo-2-kinase / fructose-2,6-biphosphatase 2: UV8b_05088 (66065866); 6-phosphofructo-2-kinase / fructose-2,6-biphosphatase 4: UV8b_02722 (66063500).
D-Fructose => D-Fructose 1-phosphate. ATP + D-Fructose <=> ADP + D-Fructose 1-phosphate (R00866, EC 2.7.1.3). Catalysed by ketohexokinase: UV8b_03085 (66063863).
D-Fructose 1-phosphate <=> Glycerone phosphate + D-Glyceraldehyde (R02568, EC 4.1.2.13). Catalysed by fructose-bisphosphate aldolase, class II: UV8b_00154.
D-Glyceraldehyde => D-Glyceraldehyde 3-phosphate. ATP + D-Glyceraldehyde <=> ADP + D-Glyceraldehyde 3-phosphate (R01059, EC 2.7.1.28). Catalysed by triose/dihydroxyacetone kinase / FAD-AMP lyase (cyclizing): UV8b_06932 (66067709).
L-Rhamnofuranose => L-Rhamnono-1,4-lactone. L-Rhamnofuranose + NAD+ <=> L-Rhamnono-1,4-lactone + NADH + H+ (R03942, EC 1.1.1.173). Catalysed by L-rhamnose 1-dehydrogenase: UV8b_04707 (66065485).
L-Rhamnono-1,4-lactone => L-Rhamnonate. L-Rhamnono-1,4-lactone + H2O <=> L-Rhamnonate (R03772, EC 3.1.1.65). Catalysed by L-rhamnono-1,4-lactonase: UV8b_07271 (66068048).
L-Rhamnonate => 2-Dehydro-3-deoxy-L-rhamnonate. L-Rhamnonate <=> 2-Dehydro-3-deoxy-L-rhamnonate + H2O (R03774, EC 4.2.1.90). Catalysed by L-rhamnonate dehydratase: UV8b_04708 (66065486).
2-Dehydro-3-deoxy-L-rhamnonate => (S)-Lactaldehyde. 2-Dehydro-3-deoxy-L-rhamnonate <=> (S)-Lactaldehyde + Pyruvate (R02261, EC 4.1.2.53). Catalysed by 2-keto-3-deoxy-L-rhamnonate aldolase: UV8b_00385 (66061163).
D-Sorbitol <=> D-Fructose. D-Sorbitol + NAD+ <=> D-Fructose + NADH + H+ (R00875, EC 1.1.1.14). Catalysed by L-iditol 2-dehydrogenase: UV8b_05904 (66066681).
L-Sorbose => D-Sorbitol. D-Sorbitol + NADP+ <=> L-Sorbose + NADPH + H+ (R07346, EC 1.1.1.289). Catalysed by sorbose reductase: UV8b_01751 (66062529).
L-Rhamnose => L-Rhamnono-1,4-lactone. L-Rhamnose + NADP+ <=> L-Rhamnono-1,4-lactone + NADPH + H+ (R10788, EC 1.1.1.377, 1.1.1.378). Catalysed by L-rhamnose 1-dehydrogenase: UV8b_04707.
L-Rhamnose => L-Rhamnono-1,4-lactone. L-Rhamnose + NAD+ <=> L-Rhamnono-1,4-lactone + NADH + H+ (R10995, EC 1.1.1.378). Catalysed by L-rhamnose 1-dehydrogenase: UV8b_04707.

This pathway is Fructose and mannose metabolism - Ustilaginoidea virens.
KEGG pathway uvi00051
Class: Metabolism > Carbohydrate metabolism

## Modules complete in this genome
GDP-Man biosynthesis, Man => GDP-Man (M01015)
GDP-Man biosynthesis, Fru-6P => GDP-Man (M01000)
